# Novobiocin biosynthesis - Roseburia faecis
KEGG pathway rfc00401
Organism: Roseburia faecis (Prokaryotes > Bacteria > Clostridia > Roseburia)
Derived from the reference map by orthology, which does not show that the pathway is active here.
Class: Metabolism > Biosynthesis of other secondary metabolites

Reactions
* L-Tyrosine <=> 3-(4-Hydroxyphenyl)pyruvate. L-Tyrosine + 2-Oxoglutarate <=> 3-(4-Hydroxyphenyl)pyruvate + L-Glutamate (R00734, EC 2.6.1.1, 2.6.1.9). Catalysed by histidinol-phosphate aminotransferase: hisC (ACIRUI_00720); aspartate aminotransferase: ACIRUI_09275.
* Prephenate => 3-(4-Hydroxyphenyl)pyruvate. Prephenate + NAD+ <=> 3-(4-Hydroxyphenyl)pyruvate + CO2 + NADH + H+ (R01728, EC 1.3.1.12). Catalysed by prephenate dehydrogenase: ACIRUI_03555.
